Lipoprotein biosynthesis (signal peptide cleavage) in Martelella endophytica

Class: Protein modification. Proteins placed by automatic annotation (unreviewed entries).

Other members. Genes: lspA (TM49_19570, A0A0D5LUE0)
